# lipid metabolism > FA desaturation > desaturase

Organism: Chlamydomonas reinhardtii
Source: MapMan bin assignment (MapMan 3, JGI v5.5)

Genes assigned to this bin (8):
- CHLRE_10g453600v5 (uncharacterized protein)
- CHLRE_04g217939v5 (uncharacterized protein)
- CHLRE_04g217924v5 (uncharacterized protein)
- CHLRE_04g215000v5 (uncharacterized protein)
- CHLRE_04g217945v5 (uncharacterized protein)
- CHLRE_01g037700v5 (uncharacterized protein)
- CHLRE_09g397250v5 (uncharacterized protein)
- CHLRE_17g705600v5 (uncharacterized protein)

Identifier: 11.2.1
Parent bin: lipid metabolism > FA desaturation
